Organism: Komagataeibacter swingsii. Proteins placed by automatic annotation (unreviewed entries).

Sub-pathway: (S)-dihydroorotate from bicarbonate
Step 1 of 3: carbamoyl-phosphate synthase (glutamine-hydrolyzing) (EC 6.3.5.5); glutaminase (EC 3.5.1.2). Genes: carA (CFR76_00870, A0A2V4RMU9)
  hydrogencarbonate + L-glutamine + 2 ATP + H2O = carbamoyl phosphate + L-glutamate + 2 ADP + phosphate + 2 H(+) [RHEA:18633]
  L-glutamine + H2O = L-glutamate + NH4(+) [RHEA:15889]
Step 1 of 3: carbamoyl-phosphate synthase (glutamine-hydrolyzing) (EC 6.3.5.5); carbamoyl-phosphate synthase (ammonia) (EC 6.3.4.16). Genes: carB (CFR76_00865, A0A2V4RRD1)
  hydrogencarbonate + L-glutamine + 2 ATP + H2O = carbamoyl phosphate + L-glutamate + 2 ADP + phosphate + 2 H(+) [RHEA:18633]
  hydrogencarbonate + NH4(+) + 2 ATP = carbamoyl phosphate + 2 ADP + phosphate + 2 H(+) [RHEA:18029]
Step 2 of 3: aspartate carbamoyltransferase (EC 2.1.3.2). Genes: pyrB (CFR76_08960, A0A2V4S3I6)
  carbamoyl phosphate + L-aspartate = N-carbamoyl-L-aspartate + phosphate + H(+) [RHEA:20013]

Sub-pathway: orotate from (S)-dihydroorotate (quinone route)
Step 1 of 1: dihydroorotate dehydrogenase (quinone) (EC 1.3.5.2). Genes: CFR76_00245 (A0A2V4RPU3)
  (S)-dihydroorotate + a quinone = orotate + a quinol [RHEA:30187]

Sub-pathway: UMP from orotate
Step 1 of 2: orotate phosphoribosyltransferase (EC 2.4.2.10). Genes: pyrE (CFR76_13440, A0A2V4QZ54)
  orotidine 5'-phosphate + diphosphate = orotate + 5-phospho-alpha-D-ribose 1-diphosphate [RHEA:10380]
Step 2 of 2: orotidine-5'-phosphate decarboxylase (EC 4.1.1.23). Genes: pyrF (CFR76_05350, A0A2V4RMX7)
  orotidine 5'-phosphate + H(+) = UMP + CO2 [RHEA:11596]

Pathway: UMP biosynthesis via de novo pathway (pyrimidine metabolism) in Komagataeibacter swingsii.
